# Caprolactam degradation - Mycolicibacterium arabiense
KEGG pathway marz00930
Organism: Mycolicibacterium arabiense (Prokaryotes > Bacteria > Actinomycetota > Mycolicibacterium)
Genes are placed on KEGG's reference pathway by orthology. The organism may not use every step.
Class: Metabolism > Xenobiotics biodegradation and metabolism

Reactions:
- Cyclohexanone => epsilon-Caprolactone. Cyclohexanone + Oxygen + NADPH + H+ <=> epsilon-Caprolactone + NADP+ + H2O (R02231, EC 1.14.13.22). Catalysed by cyclohexanone monooxygenase: MARA_24920.
- Adipyl-CoA => 5-Carboxy-2-pentenoyl-CoA. Adipyl-CoA + FAD <=> 5-Carboxy-2-pentenoyl-CoA + FADH2 (R06943, EC 1.3.99.-). Catalysed by acyl-CoA dehydrogenase: MARA_20870.
- 5-Carboxy-2-pentenoyl-CoA => (3S)-3-Hydroxyadipyl-CoA. 5-Carboxy-2-pentenoyl-CoA + H2O <=> (3S)-3-Hydroxyadipyl-CoA (R06942, EC 4.2.1.17). Catalysed by enoyl-CoA hydratase: MARA_13340, MARA_19960, MARA_53920, MARA_58900; 3-hydroxyacyl-CoA dehydrogenase / enoyl-CoA hydratase / 3-hydroxybutyryl-CoA epimerase: MARA_50150.
- (3S)-3-Hydroxyadipyl-CoA => 3-Oxoadipyl-CoA. (3S)-3-Hydroxyadipyl-CoA + NAD+ <=> 3-Oxoadipyl-CoA + NADH + H+ (R06941, EC 1.1.1.35). Catalysed by 3-hydroxyacyl-CoA dehydrogenase / enoyl-CoA hydratase / 3-hydroxybutyryl-CoA epimerase: MARA_50150.
- Cyclohexane => Cyclohexanol. Cyclohexane + Oxygen + NADH + H+ <=> Cyclohexanol + NAD+ + H2O (R06945, EC 1.14.15.3). Catalysed by alkane 1-monooxygenase: MARA_24200.
